Organism: Segatella buccae ATCC 33574. Proteins placed by automatic annotation (unreviewed entries).

Sub-pathway: L-threonine from L-aspartate
Step 1 of 5: aspartate kinase (EC 2.7.2.4). Genes: lysC (HMPREF6485_2617, E6KAG9)
  L-aspartate + ATP = 4-phospho-L-aspartate + ADP [RHEA:23776]
Step 1 of 5: aspartate kinase (EC 2.7.2.4); homoserine dehydrogenase (EC 1.1.1.3). Genes: thrA (HMPREF6485_1721, E6K774)
  L-aspartate + ATP = 4-phospho-L-aspartate + ADP [RHEA:23776]
  L-homoserine + NAD(+) = L-aspartate 4-semialdehyde + NADH + H(+) [RHEA:15757]
  L-homoserine + NADP(+) = L-aspartate 4-semialdehyde + NADPH + H(+) [RHEA:15761]
Step 2 of 5: aspartate-semialdehyde dehydrogenase (EC 1.2.1.11). Genes: asd (HMPREF6485_1369, E6K6Z5)
  L-aspartate 4-semialdehyde + phosphate + NADP(+) = 4-phospho-L-aspartate + NADPH + H(+) [RHEA:24284]
Step 5 of 5: threonine synthase (EC 4.2.3.1). Genes: thrC (HMPREF6485_1719, E6K772)
  O-phospho-L-homoserine + H2O = L-threonine + phosphate [RHEA:10840]

Pathway: L-threonine biosynthesis (amino-acid biosynthesis) in Segatella buccae ATCC 33574.
